Gut microbiome atlas model msp_0456: Lysine degradation
Organism: unclassified Gemmiger (metagenomic species pangenome msp_0456)
6 reactions.
The model file names no subsystems; reactions are grouped by the subsystem or pathway that their identifiers have in BiGG, VMH, KEGG or MetaCyc, so a group may be only a fragment of its pathway.

1. L-Lysine carboxy-lyase, EC 4.1.1.18
   L-Lysine + H+ → CO2 + Cadaverine  (cytosol)

2. N6-(L-1,3-Dicarboxypropyl)-L-lysine:NADP+ oxidoreductase, EC 1.5.1.8
   NADPH + 2-Oxoglutarate + L-Lysine + H+ → H2O + NADP + Saccharopine  (cytosol)

3. N6-(L-1,3-Dicarboxypropyl)-L-lysine:NAD+ oxidoreductase, EC 1.5.1.9
   NADH + L-Glutamate + H+ + 2-Aminoadipate 6-semialdehyde → H2O + NAD + Saccharopine  (cytosol)

4. 4-Trimethylammoniobutanal:NAD+ 1-oxidoreductase, EC 1.2.1.3, 1.2.1.47
   H2O + NAD + 4-Trimethylammoniobutanal → NADH + 2 H+ + gamma-butyrobetaine  (cytosol)

5. 5,10-Methylenetetrahydrofolate:glycine hydroxymethyltransferase, EC 2.1.2.1, 4.1.2.-
   Glycine + 4-Trimethylammoniobutanal ⇌ 3-Hydroxy-N6,N6,N6-trimethyl-L-lysine  (cytosol)

6. D-Lysine:2-oxocarboxylate aminotransferase, EC 2.6.1.21
   D-Lysine + 2-Oxo acid ⇌ H+ + 2-Oxo-6-aminocaproate + D-Amino acid  (cytosol)